indole-3-acetate biosynthesis III (bacteria)

Organism: Escherichia coli Nissle 1917
Source: ECOL316435-WGSCyc 22.0 (computationally predicted pathway/genome database)

Identifier: PWY-3161
Synonyms: IAA biosynthesis III (bacteria)
Pathway class: Auxins Biosynthesis
Evidence: computational

Reactions in order:
1. oxygen + L-tryptophan => indole-3-acetamide + H2O + CO2 (EC 1.13.12.3; TRYPTOPHAN-2-MONOOXYGENASE-RXN)
   no enzyme is linked to this step in the database
2. indole-3-acetamide + H2O => H+ + indole-3-acetate + ammonia (EC 3.5.1.4; RXNN-404)
   enzyme: Amidase, encoded by GNBM-3628
   enzyme: Uncharacterized GST-like protein yghU associated with glutathionylspermidine synthetase/amidase, encoded by GNBM-1184
   enzyme: Putative amidase, encoded by GNBM-1122

Genes (3): GNBM-3628, GNBM-1184, GNBM-1122
